FOXO-mediated transcription of oxidative stress, metabolic and neuronal genes

Organism: Danio rerio
Source: Reactome R-DRE-9615017

Inferred computationally, by protein orthology, from the curated human pathway; names of forms and residue numbers follow that pathway's proteins.

Evidence (PubMed): 15109499, 24167160, 27731402, 24040102, 12239572, 27547294, 24920680, 21940782, 26700816, 10913147, 16783365, 10217147, 16604086, 20921137, 18612045, 22511764, 25007762, 26052839, 27869526, 12754525, 16840535, 24028821, 21389279, 24291305, 26523980, 11779849, 21536589, 22876196, 27791111, 10358014, 29056338

Part of: FOXO-mediated transcription

Steps:

Step 1. FOXO4 binds ATXN3
Equation: ATXN3 + FOXO4 => FOXO4:ATXN3
Location: nucleoplasm
Where:
  FOXO4:ATXN3 = complex of ATXN3, FOXO4
Evidence (PubMed): 21536589, 29959858

Members (2): atxn3, foxo4